N-acetylmuramate degradation in Acerihabitans arboris

Class: Amino-sugar metabolism. Proteins placed by automatic annotation (unreviewed entries).

Member: N-acetylmuramic acid 6-phosphate etherase (EC 4.2.1.126). Genes: murQ (GRH90_23580, A0A845SNT6)
  N-acetyl-D-muramate 6-phosphate + H2O = N-acetyl-D-glucosamine 6-phosphate + (R)-lactate [RHEA:26410]
